Organism: Planomonospora parontospora subsp. sphaerica. Proteins placed by automatic annotation (unreviewed entries).

Member: enoyl-[acyl-carrier-protein] reductase (NADH) (EC 1.3.1.9). Genes: PS9374_04298 (A0A161MC25)
  a 2,3-saturated acyl-[ACP] + NAD(+) = a (2E)-enoyl-[ACP] + NADH + H(+) [RHEA:10240]

Pathway: mycolic acid biosynthesis (lipid metabolism) in Planomonospora parontospora subsp. sphaerica.
